RNA processing > pre-mRNA splicing > U1/U2/U4/U5-associated Sm accessory ribonucleoprotein complex > component Sm-G
Chara braunii, MapMan bin assignment (PLAZA 5.0)

Identifier: 16.2.2.7
Parent bin: RNA processing > pre-mRNA splicing > U1/U2/U4/U5-associated Sm accessory ribonucleoprotein complex

Genes assigned to this bin (1):
- CBR_g18907
